Organism: Arthrobacter woluwensis. Proteins placed by automatic annotation (unreviewed entries).

Member: aconitate hydratase (EC 4.2.1.3). Genes: SAMN04489745_2024 (A0A1H4PMB0)
  citrate = D-threo-isocitrate [RHEA:10336]
Member: methylisocitrate lyase (EC 4.1.3.30). Genes: SAMN04489745_2513 (A0A1H4RBF1)
  (2S,3R)-3-hydroxybutane-1,2,3-tricarboxylate = pyruvate + succinate [RHEA:16809]
Member: 3-isopropylmalate dehydratase (EC 4.2.1.33). Genes: leuC (SAMN04489745_1662, A0A1H4NGI3)
  (2R,3S)-3-isopropylmalate = (2S)-2-isopropylmalate [RHEA:32287]

Pathway: propanoate degradation (organic acid metabolism) in Arthrobacter woluwensis.
